# Cobalamin transport and metabolism - Ectopseudomonas toyotomiensis
KEGG pathway pty04980
Organism: Ectopseudomonas toyotomiensis (Prokaryotes > Bacteria > other Gammaproteobacteria > Ectopseudomonas)
The steps and any description are KEGG's general ones. This genome's genes are matched to them by orthology.
Class: Organismal Systems > Digestive system

## Interactions and regulation (reference wiring, genes placed by orthology)
JWV26_15675 [MMAB] activates Cob(II)alamin by binding.

## Genes
JWV26_15675: cob(I)yrinic acid a,c-diamide adenosyltransferase [K00798; EC 2.5.1.17]
metH (JWV26_21980): methionine synthase [K00548; EC 2.1.1.13]
